Acetyl-CoA biosynthesis in Simplicispira suum

Class: Metabolic intermediate biosynthesis. Proteins placed by automatic annotation (unreviewed entries).

Sub-pathway: acetyl-CoA from acetate
Step 1 of 2: acetate kinase (EC 2.7.2.1). Genes: ackA (C6571_10325, A0A2S0N0G1)
  acetate + ATP = acetyl phosphate + ADP [RHEA:11352]
